Polyketide sugar unit biosynthesis - Piscinibacter gummiphilus
KEGG pathway rgu00523
Organism: Piscinibacter gummiphilus (Prokaryotes > Bacteria > Betaproteobacteria > Piscinibacter)
Genes are placed on KEGG's reference pathway by orthology. The organism may not use every step.
Class: Metabolism > Metabolism of terpenoids and polyketides

## dTDP-L-Rha biosynthesis, Glc-1P => dTDP-L-Rha (module M00793, complete in this genome)
1. D-Glucose 1-phosphate => dTDP-glucose. dTTP + D-Glucose 1-phosphate <=> Diphosphate + dTDP-glucose (R02328, EC 2.7.7.24). Catalysed by glucose-1-phosphate thymidylyltransferase: A4W93_23450.
2. dTDP-glucose => dTDP-4-oxo-6-deoxy-D-glucose. dTDP-glucose <=> dTDP-4-oxo-6-deoxy-D-glucose + H2O (R06513, EC 4.2.1.46). Catalysed by dTDP-glucose 4,6-dehydratase: A4W93_23440.
3. dTDP-4-oxo-6-deoxy-D-glucose <=> dTDP-4-dehydro-beta-L-rhamnose (R06514, EC 5.1.3.13). Catalysed by dTDP-4-dehydrorhamnose 3,5-epimerase: A4W93_15760, A4W93_23455.
4. dTDP-4-dehydro-beta-L-rhamnose => dTDP-L-rhamnose. dTDP-L-rhamnose + NADP+ <=> dTDP-4-dehydro-beta-L-rhamnose + NADPH + H+ (R02777, EC 1.1.1.133). Catalysed by dTDP-4-dehydrorhamnose reductase: A4W93_23445.

## Modules complete in this genome
dTDP-L-Rha biosynthesis, Glc-1P => dTDP-L-Rha (M00793)
